Photosynthesis > calvin cycle > ribulose-1,5-bisphosphat carboxylase/oxygenase (RuBisCo) activity > RuBisCo assembly > CPN60 assembly chaperone complex > CPN60a component
Arabidopsis thaliana, MapMan bin assignment (Mercator4 X4, Ensembl Plants 39)

Identifier: 1.2.1.2.1.1
Parent bin: Photosynthesis > calvin cycle > ribulose-1,5-bisphosphat carboxylase/oxygenase (RuBisCo) activity > RuBisCo assembly > CPN60 assembly chaperone complex

Genes assigned to this bin (1):
- Cpn60alpha2 (TCP-1/cpn60 chaperonin family protein)
